One subsystem of AGORA2 Staphylococcus succinus subsp casei DSM 15096, a genome-scale metabolic model of Staphylococcus succinus subsp casei DSM 15096, version 2.01: 12 reactions and 13 genes.

- 5-amino-1-(5-phospho-D-ribosyl)imidazole-4-carboxylate + H+ → 5-amino-1-(5-phospho-D-ribosyl)imidazole + CO2 in the cytosol. 5aizc decarboxylase (EC 4.1.1.21), encoded by (CD110_RS06375 and CD110_RS06380) or CD110_RS06380 or CD110_RS06375.
- Adenosine + H2O + H+ → Inosine + Ammonium in the cytosol. Adenosine Deaminase (EC 3.5.4.4), encoded by CD110_RS06060.
- Inosine + phosphate ⇌ Hypoxanthine + alpha-D-Ribose 1-phosphate in the cytosol. Purine-Nucleoside Phosphorylase (Inosine) (EC 2.4.2.1, 2.4.2.15), encoded by CD110_RS11215 or CD110_RS01285.
- Deoxyinosine + phosphate ⇌ 2-Deoxy-D-ribose 1-phosphate + Hypoxanthine in the cytosol. Purine-Nucleoside Phosphorylase (Deoxyinosine) (EC 2.4.2.1, 2.4.2.4), encoded by CD110_RS01285 or CD110_RS11215.
- 2-deoxyadenosine + phosphate ⇌ 2-Deoxy-D-ribose 1-phosphate + Adenine in the cytosol. Purine-Nucleoside Phosphorylase (Deoxyadenosine) (EC 2.4.2.1), encoded by CD110_RS11215 or CD110_RS01285.
- Deoxyguanosine + phosphate ⇌ 2-Deoxy-D-ribose 1-phosphate + Guanine in the cytosol. Purine-Nucleoside Phosphorylase (Deoxyguanosine) (EC 2.4.2.1, 2.4.2.4), encoded by CD110_RS01285 or CD110_RS11215.
- Guanosine + phosphate ⇌ Guanine + alpha-D-Ribose 1-phosphate in the cytosol. Purine-Nucleoside Phosphorylase (Guanosine) (EC 2.4.2.1, 2.4.2.15), encoded by CD110_RS01285 or CD110_RS11215.
- Adenosine + H2O → Adenine + D-ribose in the cytosol. adenosine hydrolase (EC 3.2.2.8), encoded by CD110_RS05600 or CD110_RS01960 or CD110_RS06340.
- Allantoin + H2O → allantoate + H+ in the cytosol. allantoinase (EC 3.5.2.5), encoded by CD110_RS02615.
- NAD+ + (-)-Ureidoglycolate → H+ + NADH + Oxalureate in the cytosol. ureidoglycolate dehydrogenase (EC 1.1.1.154), encoded by CD110_RS02585 or CD110_RS02580.
- NADP+ + (-)-Ureidoglycolate ⇌ H+ + NADPH + Oxalureate in the cytosol. (S)-urdglyc[c]:nad[c]P+ oxidoreductase (EC 1.1.1.154), encoded by CD110_RS02580 or CD110_RS02585.
- Diphosphate + Xanthosine 5-phosphate ⇌ 5-Phospho-alpha-D-ribose 1-diphosphate + Xanthine in the cytosol. Xanthine phosphoribosyltransferase, reversible (EC 2.4.2.22, 2.4.2.8), encoded by CD110_RS00475 or CD110_RS08725.

Subsystem: Purine catabolism